A KEGG organism pathway
Organism: Mixta gaviniae (Prokaryotes > Bacteria > Enterobacteria > Mixta)
The steps and any description are KEGG's general ones. This genome's genes are matched to them by orthology.

Reactions
- Palmitoyl-CoA => Hexadecanoic acid. Palmitoyl-CoA + H2O <=> CoA + Hexadecanoic acid (R01274, EC 3.1.2.2, 3.1.2.20, 3.1.2.-). Catalysed by acyl-CoA thioesterase I: C2E15_06135; acyl-CoA thioesterase II: C2E15_05955; acyl-CoA thioesterase: C2E15_11380.

The pathway described above: Biosynthesis of unsaturated fatty acids - Mixta gaviniae
KEGG pathway pgz01040
Class: Metabolism > Lipid metabolism
